Organism: Davidia involucrata
Source: MapMan bin assignment (PLAZA 5.0)

Genes assigned to this bin (1):
- Dinv31186

MapMan bin: Solute transport > primary active transport > V-type ATPase complex > assembly factor (VMA21)
Identifier: 24.1.1.3
Parent bin: Solute transport > primary active transport > V-type ATPase complex
